1,4-dihydroxy-2-naphthoate biosynthesis in Emticicia agri

Class: Quinol/quinone metabolism. Proteins placed by automatic annotation (unreviewed entries).

Sub-pathway: 1,4-dihydroxy-2-naphthoate from chorismate
Step 2 of 7: 2-succinyl-5-enolpyruvyl-6-hydroxy-3-cyclohexene-1-carboxylic-acid synthase (EC 2.2.1.9). Genes: menD (EWM59_02785, A0A4V1ZDT0)
  isochorismate + 2-oxoglutarate + H(+) = 5-enolpyruvoyl-6-hydroxy-2-succinyl-cyclohex-3-ene-1-carboxylate + CO2 [RHEA:25593]
Step 6 of 7: 1,4-dihydroxy-2-naphthoyl-CoA synthase (EC 4.1.3.36). Genes: menB (EWM59_15125, A0A4Q5LYS2)
  2-succinylbenzoyl-CoA + H(+) = 1,4-dihydroxy-2-naphthoyl-CoA + H2O [RHEA:26562]
